Pathway: Valine, leucine and isoleucine biosynthesis - Methanospirillum purgamenti
KEGG pathway mrtj00290
Organism: Methanospirillum purgamenti (Prokaryotes > Archaea > Methanobacteriota > Methanospirillum)
The steps and any description are KEGG's general ones. This genome's genes are matched to them by orthology.
Class: Metabolism > Amino acid metabolism

[Valine/isoleucine biosynthesis, pyruvate => valine / 2-oxobutanoate => isoleucine (module M00019, complete in this genome)]
1. Pyruvate => (S)-2-Acetolactate. (S)-2-Acetolactate + CO2 <=> 2 Pyruvate (R00226, EC 2.2.1.6). Catalysed by acetolactate synthase I/II/III large subunit: ilvB (KHC33_06620); acetolactate synthase I/III small subunit: ilvN (KHC33_06615).
2. (S)-2-Acetolactate <=> 3-Hydroxy-3-methyl-2-oxobutanoic acid (R05071, EC 1.1.1.86). Catalysed by ketol-acid reductoisomerase: ilvC (KHC33_06635).
3. 3-Hydroxy-3-methyl-2-oxobutanoic acid <=> (R)-2,3-Dihydroxy-3-methylbutanoate. (R)-2,3-Dihydroxy-3-methylbutanoate + NADP+ <=> 3-Hydroxy-3-methyl-2-oxobutanoic acid + NADPH + H+ (R04440, EC 1.1.1.86). Catalysed by ketol-acid reductoisomerase: ilvC.
  Alternative to steps 2-3: (S)-2-Acetolactate => (R)-2,3-Dihydroxy-3-methylbutanoate. (R)-2,3-Dihydroxy-3-methylbutanoate + NADP+ <=> (S)-2-Acetolactate + NADPH + H+ (R04439, EC 1.1.1.86). Catalysed by ketol-acid reductoisomerase: ilvC.
4. (R)-2,3-Dihydroxy-3-methylbutanoate => 3-Methyl-2-oxobutanoic acid. (R)-2,3-Dihydroxy-3-methylbutanoate <=> 3-Methyl-2-oxobutanoic acid + H2O (R04441, EC 4.2.1.9). Catalysed by dihydroxy-acid dehydratase: ilvD (KHC33_13520).
5. 3-Methyl-2-oxobutanoic acid => L-Valine. L-Valine + 2-Oxoglutarate <=> 3-Methyl-2-oxobutanoic acid + L-Glutamate (R01214, EC 2.6.1.42). Catalysed by branched-chain amino acid aminotransferase: ilvE (KHC33_10010).
6. New starting compound: 2-Oxobutanoate => (S)-2-Aceto-2-hydroxybutanoate. Pyruvate + 2-Oxobutanoate <=> (S)-2-Aceto-2-hydroxybutanoate + CO2 (R08648, EC 2.2.1.6). Catalysed by acetolactate synthase I/II/III large subunit: ilvB; acetolactate synthase I/III small subunit: ilvN.
7. (S)-2-Aceto-2-hydroxybutanoate <=> (R)-3-Hydroxy-3-methyl-2-oxopentanoate (R05069, EC 1.1.1.86). Catalysed by ketol-acid reductoisomerase: ilvC.
8. (R)-3-Hydroxy-3-methyl-2-oxopentanoate <=> (R)-2,3-Dihydroxy-3-methylpentanoate. (R)-2,3-Dihydroxy-3-methylpentanoate + NADP+ <=> (R)-3-Hydroxy-3-methyl-2-oxopentanoate + NADPH + H+ (R05068, EC 1.1.1.86). Catalysed by ketol-acid reductoisomerase: ilvC.
9. (R)-2,3-Dihydroxy-3-methylpentanoate => (S)-3-Methyl-2-oxopentanoic acid. (R)-2,3-Dihydroxy-3-methylpentanoate <=> (S)-3-Methyl-2-oxopentanoic acid + H2O (R05070, EC 4.2.1.9). Catalysed by dihydroxy-acid dehydratase: ilvD.
10. (S)-3-Methyl-2-oxopentanoic acid => L-Isoleucine. L-Isoleucine + 2-Oxoglutarate <=> (S)-3-Methyl-2-oxopentanoic acid + L-Glutamate (R02199, EC 2.6.1.42). Catalysed by branched-chain amino acid aminotransferase: ilvE.

[Isoleucine biosynthesis, pyruvate => 2-oxobutanoate (module M00535, complete in this genome)]
1. Pyruvate => (R)-2-Methylmalate. Acetyl-CoA + Pyruvate + H2O <=> (R)-2-Methylmalate + CoA (R07399, EC 2.3.3.21). Catalysed by (R)-citramalate synthase: KHC33_06625.
2. (R)-2-Methylmalate => 2-Methylmaleate. (R)-2-Methylmalate <=> 2-Methylmaleate + H2O (R03896, EC 4.2.1.35). Catalysed by 3-isopropylmalate/(R)-2-methylmalate dehydratase large subunit: KHC33_15780; 3-isopropylmalate/(R)-2-methylmalate dehydratase small subunit: KHC33_15775.
3. 2-Methylmaleate => D-erythro-3-Methylmalate. 2-Methylmaleate + H2O <=> D-erythro-3-Methylmalate (R03898, EC 4.2.1.35). Catalysed by 3-isopropylmalate/(R)-2-methylmalate dehydratase large subunit: KHC33_15780; 3-isopropylmalate/(R)-2-methylmalate dehydratase small subunit: KHC33_15775.
4. D-erythro-3-Methylmalate => 2-Oxobutanoate. 2-Oxobutanoate + CO2 + NADH + H+ <=> D-erythro-3-Methylmalate + NAD+ (R00994, EC 1.1.1.85). Catalysed by 3-isopropylmalate dehydrogenase: KHC33_15770.

[Leucine biosynthesis, 2-oxoisovalerate => 2-oxoisocaproate (module M00432, complete in this genome)]
1. 3-Methyl-2-oxobutanoic acid + Acetyl-CoA => alpha-Isopropylmalate. alpha-Isopropylmalate + CoA <=> Acetyl-CoA + 3-Methyl-2-oxobutanoic acid + H2O (R01213, EC 2.3.3.13). Catalysed by 2-isopropylmalate synthase: KHC33_15785.
2. alpha-Isopropylmalate <=> (2R,3S)-3-Isopropylmalate. alpha-Isopropylmalate <=> 2-Isopropylmaleate + H2O (R03968, EC 4.2.1.33). Catalysed by 3-isopropylmalate/(R)-2-methylmalate dehydratase large subunit: KHC33_15780; 3-isopropylmalate/(R)-2-methylmalate dehydratase small subunit: KHC33_15775. Then: (2R,3S)-3-Isopropylmalate <=> 2-Isopropylmaleate + H2O (R04001, EC 4.2.1.33). Catalysed by 3-isopropylmalate/(R)-2-methylmalate dehydratase large subunit: KHC33_15780; 3-isopropylmalate/(R)-2-methylmalate dehydratase small subunit: KHC33_15775.
3. (2R,3S)-3-Isopropylmalate => 4-Methyl-2-oxopentanoate. (2R,3S)-3-Isopropylmalate + NAD+ <=> (2S)-2-Isopropyl-3-oxosuccinate + NADH + H+ (R04426, EC 1.1.1.85). Catalysed by 3-isopropylmalate dehydrogenase: KHC33_15770. Then: 4-Methyl-2-oxopentanoate + CO2 <=> (2S)-2-Isopropyl-3-oxosuccinate (R01652). Non-enzymatic.

[Further reactions]
  L-Leucine <=> 4-Methyl-2-oxopentanoate. L-Leucine + 2-Oxoglutarate <=> 4-Methyl-2-oxopentanoate + L-Glutamate (R01090, EC 2.6.1.42). Catalysed by branched-chain amino acid aminotransferase: ilvE.

[Modules complete in this genome]
  Valine/isoleucine biosynthesis, pyruvate => valine / 2-oxobutanoate => isoleucine (M00019)
  Isoleucine biosynthesis, pyruvate => 2-oxobutanoate (M00535)
  Leucine biosynthesis, 2-oxoisovalerate => 2-oxoisocaproate (M00432)
